One carbon pool by folate - Nocardia yamanashiensis
KEGG pathway nya00670
Organism: Nocardia yamanashiensis (Prokaryotes > Bacteria > Actinomycetota > Nocardia)
Genes are placed on KEGG's reference pathway by orthology. The organism may not use every step.
Class: Metabolism > Metabolism of cofactors and vitamins

[C1-unit interconversion, prokaryotes (module M00140, partly present)]
1. Tetrahydrofolate <=> 5,10-Methylenetetrahydrofolate. 5,10-Methylenetetrahydrofolate + Glycine + H2O <=> Tetrahydrofolate + L-Serine (R00945, EC 2.1.2.1). Catalysed by glycine hydroxymethyltransferase: LTV02_21700.
2. 5,10-Methylenetetrahydrofolate <=> 5,10-Methenyltetrahydrofolate. 5,10-Methylenetetrahydrofolate + NADP+ <=> 5,10-Methenyltetrahydrofolate + NADPH (R01220, EC 1.5.1.5). Catalysed by methylenetetrahydrofolate dehydrogenase (NADP+) / methenyltetrahydrofolate cyclohydrolase: LTV02_13885.
3. 5,10-Methenyltetrahydrofolate <=> 10-Formyltetrahydrofolate. 5,10-Methenyltetrahydrofolate + H2O <=> 10-Formyltetrahydrofolate + H+ (R01655, EC 3.5.4.9). Catalysed by methylenetetrahydrofolate dehydrogenase (NADP+) / methenyltetrahydrofolate cyclohydrolase: LTV02_13885; methenyltetrahydrofolate cyclohydrolase: LTV02_13875.
4. 10-Formyltetrahydrofolate <=> Tetrahydrofolate. Reaction R00943. No gene is listed for this step.

[Further reactions]
- 5-Methyltetrahydrofolate <=> Tetrahydrofolate. 5-Methyltetrahydrofolate + L-Homocysteine <=> Tetrahydrofolate + L-Methionine (R00946, EC 2.1.1.13). Catalysed by 5-methyltetrahydrofolate--homocysteine methyltransferase: metH (LTV02_13745).
- Tetrahydrofolate <=> 5,10-Methylenetetrahydrofolate. [Protein]-S8-aminomethyldihydrolipoyllysine + Tetrahydrofolate <=> Dihydrolipoylprotein + 5,10-Methylenetetrahydrofolate + Ammonia (R04125, EC 2.1.2.10). Catalysed by glycine cleavage system T protein (aminomethyltransferase): gcvT (LTV02_33925).
- 5,10-Methylenetetrahydrofolate <=> Dihydrofolate. dUMP + 5,10-Methylenetetrahydrofolate <=> Dihydrofolate + dTMP (R02101, EC 2.1.1.45). Catalysed by thymidylate synthase: LTV02_23490.
- Dihydrofolate <=> Tetrahydrofolate. Tetrahydrofolate + NAD+ <=> Dihydrofolate + NADH + H+ (R00936, EC 1.5.1.3). Catalysed by dihydrofolate reductase: LTV02_23495.
- Dihydrofolate <=> Tetrahydrofolate. Tetrahydrofolate + NADP+ <=> Dihydrofolate + NADPH + H+ (R00939, EC 1.5.1.3). Catalysed by dihydrofolate reductase: LTV02_23495.
- 5,10-Methylenetetrahydrofolate => 5-Methyltetrahydrofolate. 5-Methyltetrahydrofolate + NAD+ <=> 5,10-Methylenetetrahydrofolate + NADH + H+ (R07168, EC 1.5.1.54). Catalysed by methylenetetrahydrofolate reductase (NADH): LTV02_34425.
- 5,10-Methenyltetrahydrofolate => Folinic acid. Folinic acid <=> 5,10-Methenyltetrahydrofolate + H2O (R02300, EC 2.1.2.10). Catalysed by glycine cleavage system T protein (aminomethyltransferase): gcvT.
- Folinic acid => 5,10-Methenyltetrahydrofolate. ATP + Folinic acid + H+ <=> ADP + Orthophosphate + 5,10-Methenyltetrahydrofolate (R02301, EC 6.3.3.2). Catalysed by 5-formyltetrahydrofolate cyclo-ligase: LTV02_23150.
- 5,10-Methenyltetrahydrofolate => Tetrahydrofolate. 5'-Phosphoribosylglycinamide + 5,10-Methenyltetrahydrofolate + H2O <=> 5'-Phosphoribosyl-N-formylglycinamide + Tetrahydrofolate (R04326, EC 2.1.2.2). Catalysed by phosphoribosylglycinamide formyltransferase 1: purN (LTV02_23305).
- 10-Formyltetrahydrofolate => Tetrahydrofolate. 10-Formyltetrahydrofolate + H2O <=> Formate + Tetrahydrofolate (R00944, EC 3.5.1.10). Catalysed by formyltetrahydrofolate deformylase: purU (LTV02_24845).
- 10-Formyltetrahydrofolate => Tetrahydrofolate. L-Methionyl-tRNA + 10-Formyltetrahydrofolate <=> Tetrahydrofolate + N-Formylmethionyl-tRNA (R03940, EC 2.1.2.9). Catalysed by methionyl-tRNA formyltransferase: fmt (LTV02_06820).
- 10-Formyltetrahydrofolate <=> Tetrahydrofolate. 10-Formyltetrahydrofolate + 5'-Phosphoribosylglycinamide <=> Tetrahydrofolate + 5'-Phosphoribosyl-N-formylglycinamide (R04325, EC 2.1.2.2). Catalysed by phosphoribosylglycinamide formyltransferase 1: purN.
- 10-Formyltetrahydrofolate <=> Tetrahydrofolate. 10-Formyltetrahydrofolate + 1-(5'-Phosphoribosyl)-5-amino-4-imidazolecarboxamide <=> Tetrahydrofolate + 1-(5'-Phosphoribosyl)-5-formamido-4-imidazolecarboxamide (R04560, EC 2.1.2.3). Catalysed by phosphoribosylaminoimidazolecarboxamide formyltransferase / IMP cyclohydrolase: purH (LTV02_23300).
- Folate => Tetrahydrofolate. Tetrahydrofolate + 2 NAD+ <=> Folate + 2 NADH + 2 H+ (R00937, EC 1.5.1.3). Catalysed by dihydrofolate reductase: LTV02_23495.
- Folate => Tetrahydrofolate. Tetrahydrofolate + 2 NADP+ <=> Folate + 2 NADPH + 2 H+ (R00940, EC 1.5.1.3). Catalysed by dihydrofolate reductase: LTV02_23495.
- Folate <=> Dihydrofolate. Dihydrofolate + NAD+ <=> Folate + NADH + H+ (R02235, EC 1.5.1.3). Catalysed by dihydrofolate reductase: LTV02_23495.
- Folate <=> Dihydrofolate. Dihydrofolate + NADP+ <=> Folate + NADPH + H+ (R02236, EC 1.5.1.3). Catalysed by dihydrofolate reductase: LTV02_23495.

[Modules complete in this genome]
- Tetrahydrofolate biosynthesis, GTP => THF (M00126)
- Methionine degradation (M00035)
- Betaine biosynthesis, choline => betaine (M00555)
- Glycine cleavage system (M00621)
